L1_c (haecon-GEM): Glycerolipid metabolism
Organism: Haemonchus contortus
5 reactions and 7 genes.

reaction | equation | compartment | EC | gene rule | PMID
ATP:acylglycerol 3-phosphotransferase | 1-acylglycerol-LD-PE pool + ATP => ADP + H+ + 1-acylglycerol-3P pool | cytosol | 2.7.1.94 | V3C99_013263 | -
acyl-CoA:1-acyl-sn-glycerol-3-phosphate 2-O-acyltransferase | 1-acylglycerol-3P pool + acyl-CoA pool => CoA + phosphatidate-LD-TAG pool | cytosol | 2.3.1.51 | V3C99_003853 or V3C99_015392 or V3C99_017043 or V3C99_018559 | -
CDPethanolamine:1-alkyl-2-acylglycerol ethanolaminephosphotransferase | 1-alkyl-2-acylglycerol + CDP-ethanolamine => 1-alkyl-2-acylglycerophosphoethanolamine + CMP + H+ | cytosol | 2.7.8.1 | V3C99_003914 or V3C99_017086 | -
MAR00453 | H+ + NADPH + MAM01981c <=> NADP+ + MAM01983c | cytosol | - | - | -
MAR00674 | ATP + MAM00504c => ADP + H+ + 1-acylglycerol-3P pool | cytosol | - | - | -

Genes: V3C99_003853, V3C99_015392, V3C99_017043, V3C99_018559, V3C99_013263, V3C99_003914, V3C99_017086